MapMan bin: Solute transport > channels > ligand-gated cation channel (GLR)
Species: Spirodela polyrhiza
Database: MapMan bin assignment (MapMan store resource 545)
Identifier: 24.3.9
Parent bin: Solute transport > channels

Genes assigned to this bin (19):
spipo5g0007800, spipo26g0021700, spipo8g0005400, spipo7g0047500, spipo28g0017500, spipo5g0007700, spipo5g0007900, spipo0g0098300, spipo12g0052600, spipo0g0118300, spipo28g0017400, spipo0g0098400, spipo14g0052100, spipo28g0016900, spipo5g0008200, spipo7g0016000, spipo17g0033500, spipo12g0052500, spipo5g0008000
